Organism: Mus musculus (translated from human by orthology)

Regulation collected from pathway and interaction resources:
- Esr1 (Estrogen receptor) activates (majority of sources) or inhibits [this gene product] [SPIKE, Wang; PMID 9418891]
- Signalling regulators without a cited paper, each activates [this gene product]: Chuk [PhosphoPoint, Wang]; Ncoa3 [Wang]
- Transcription factors without a cited paper, each regulates transcription of [this gene product]: Esr1 [HOCOMOCO, JASPAR, KEGG, PAZAR, RegNetwork, TRED, DoRothEA confidence A]; Esr2 [HOCOMOCO, JASPAR, KEGG, ReMap, RegNetwork, TRED, DoRothEA confidence A]

Target: Ebag9
Identifier: Q9D0V7
Protein name: Receptor-binding cancer antigen expressed on SiSo cells